Drug metabolism in Haemonchus contortus (part 4 of 4)
Subsystem of Haecon_GEMv03_fromWorm (haecon-GEM), a genome-scale metabolic model of Haemonchus contortus. It holds 556 reactions and 30 genes.

418. formation of AM1A-cyclosporine in hepatocytes (MAR12481)
   NADPH + O2 + AM1AL (cyclosporine) => H2O + NADP+ + AM1A (cyclosporine)  (endoplasmic reticulum)
   Evidence: PMID 8361996, 2568911, 10503812

419. AM1ACSitr (MAR12930)
   AM1A (cyclosporine) [endoplasmic reticulum] <=> AM1A (cyclosporine) [cytosol]

420. efflux of AM1A-cyclosporine into bile (MAR12482)
   ATP [cytosol] + H2O [cytosol] + AM1A (cyclosporine) [cytosol] => ADP [cytosol] + H+ [cytosol] + Pi [cytosol] + AM1A (cyclosporine) [extracellular]
   Evidence: PMID 8361996, 8595701, 3276417, 1788988
   Note: https://link.springer.com/chapter/10.1007/978-1-4419-0840-7_2

421. efflux of AM1A (cyclosporine) into portal blood (MAR12483)
   AM1A (cyclosporine) [cytosol] <=> AM1A (cyclosporine) [extracellular]
   Evidence: PMID 8849485, 1389941, 8361996, 8595701

422. formation of AM1AL-cyclosporine in hepatocytes (MAR12484)
   NADP+ + AM1 (cyclosporine) => H+ + NADPH + AM1AL (cyclosporine)  (cytosol)
   Evidence: PMID 8361996, 2568911, 10503812

423. efflux of AM1AL-cyclosporine into bile (MAR12485)
   ATP [cytosol] + H2O [cytosol] + AM1AL (cyclosporine) [cytosol] => ADP [cytosol] + H+ [cytosol] + Pi [cytosol] + AM1AL (cyclosporine) [extracellular]
   Evidence: PMID 1788988, 8361996, 8595701, 3276417
   Note: https://link.springer.com/chapter/10.1007/978-1-4419-0840-7_2

424. efflux of AM1AL (cyclosporine) into portal blood (MAR12486)
   AM1AL (cyclosporine) [cytosol] <=> AM1AL (cyclosporine) [extracellular]
   Evidence: PMID 8849485, 1389941, 8361996, 8595701

425. AM1ALCSitr (MAR12931)
   AM1AL (cyclosporine) [cytosol] <=> AM1AL (cyclosporine) [endoplasmic reticulum]

426. demethylation of AM1c9 to AM1c4N9 in hepatocytes (alternative mechanism) (MAR12487)
   H+ + SAH + AM1c9 (cyclosporine) => SAM + AM1c4N9 (cyclosporine)  (cytosol)
   Evidence: PMID 8595701, 8361996

427. efflux of AM1c4N9-cyclosporine into bile (MAR12488)
   ATP [cytosol] + H2O [cytosol] + AM1c4N9 (cyclosporine) [cytosol] => ADP [cytosol] + H+ [cytosol] + Pi [cytosol] + AM1c4N9 (cyclosporine) [extracellular]
   Evidence: PMID 1788988, 8361996, 8595701, 3276417
   Note: https://link.springer.com/chapter/10.1007/978-1-4419-0840-7_2

428. oxidation of AM1c to AM1c9 in hepatocytes (alternative mechanism) (MAR12489)
   H+ + NADPH + O2 + AM1c (cyclosporine) => H2O + NADP+ + AM1c9 (cyclosporine)  (endoplasmic reticulum)
   Evidence: PMID 8595701, 8361996

429. AM1C9CSitr (MAR12932)
   AM1c9 (cyclosporine) [endoplasmic reticulum] <=> AM1c9 (cyclosporine) [cytosol]

430. efflux of AM1c9-cyclosporine into bile (MAR12490)
   ATP [cytosol] + H2O [cytosol] + AM1c9 (cyclosporine) [cytosol] => ADP [cytosol] + H+ [cytosol] + Pi [cytosol] + AM1c9 (cyclosporine) [extracellular]
   Evidence: PMID 8361996, 8595701, 3276417, 1788988
   Note: https://link.springer.com/chapter/10.1007/978-1-4419-0840-7_2

431. efflux of AM1c9-cyclosporine into hepatic vein (MAR12491)
   AM1c9 (cyclosporine) [cytosol] <=> AM1c9 (cyclosporine) [extracellular]
   Evidence: PMID 8361996, 8595701, 3276417, 1788988
   Note: https://link.springer.com/chapter/10.1007/978-1-4419-0840-7_2

432. oxidation of cyclosporine to AM1c in hepatocytes (MAR12492)
   H+ + NADPH + O2 + cyclosporine => H2O + NADP+ + AM1c (cyclosporine)  (endoplasmic reticulum)
   Evidence: PMID 8361996, 2568911, 10503812

433. glucuronidation of AM1c in hepatocytes (MAR12495)
   UDP-glucuronate + AM1c (cyclosporine) => H+ + UDP + AM1c-glucuronide (cyclosporine)  (endoplasmic reticulum)
   Evidence: PMID 8361996

434. AM1CCSitr (MAR13015)
   AM1c (cyclosporine) [endoplasmic reticulum] <=> AM1c (cyclosporine) [cytosol]

435. efflux of AM1c-cyclosporine into bile (MAR12493)
   ATP [cytosol] + H2O [cytosol] + AM1c (cyclosporine) [cytosol] => ADP [cytosol] + H+ [cytosol] + Pi [cytosol] + AM1c (cyclosporine) [extracellular]
   Evidence: PMID 8361996, 8595701, 3276417, 1788988
   Note: https://link.springer.com/chapter/10.1007/978-1-4419-0840-7_2

436. efflux of AM1c-cyclosporine into hepatic vein (MAR12494)
   AM1c (cyclosporine) [cytosol] <=> AM1c (cyclosporine) [extracellular]
   Evidence: PMID 8361996, 8595701, 3276417, 1788988
   Note: https://link.springer.com/chapter/10.1007/978-1-4419-0840-7_2

437. oxidation of cyclosporine to AM1 in hepatocytes (MAR12497), EC 1.14.13.-, 1.14.14.1
   H+ + NADPH + O2 + cyclosporine => H2O + NADP+ + AM1 (cyclosporine)  (endoplasmic reticulum)
   Genes: V3C99_014759 or V3C99_014761
   Evidence: PMID 8361996, 2568911, 10503812

438. AM1CSAitr (MAR13024)
   AM1 (cyclosporine) [endoplasmic reticulum] <=> AM1 (cyclosporine) [cytosol]

439. efflux of AM1 (cyclosporine) into portal blood (MAR12498)
   AM1 (cyclosporine) [cytosol] <=> AM1 (cyclosporine) [extracellular]
   Evidence: PMID 8849485, 1389941, 8361996, 8595701

440. efflux of AM1-cyclosporine into bile (MAR12525)
   ATP [cytosol] + H2O [cytosol] + AM1 (cyclosporine) [cytosol] => ADP [cytosol] + H+ [cytosol] + Pi [cytosol] + AM1 (cyclosporine) [extracellular]
   Evidence: PMID 8361996, 8595701, 3276417, 1788988
   Note: https://link.springer.com/chapter/10.1007/978-1-4419-0840-7_2

441. demethylation of AM9 to AM4N9 in hepatocytes (MAR12499)
   H+ + SAH + AM9 (cyclosporine) => SAM + AM4N9 (cyclosporine)  (cytosol)
   Evidence: PMID 8361996, 2568911, 10503812

442. efflux of AM4N9-cyclosporine into hepatic vein (MAR12501)
   AM4N9 (cyclosporine) [cytosol] <=> AM4N9 (cyclosporine) [extracellular]
   Evidence: PMID 8361996, 8595701, 3276417, 1788988
   Note: https://link.springer.com/chapter/10.1007/978-1-4419-0840-7_2

443. efflux of AM4N9-cyclosporine into bile (MAR12502)
   ATP [cytosol] + H2O [cytosol] + AM4N9 (cyclosporine) [cytosol] => ADP [cytosol] + H+ [cytosol] + Pi [cytosol] + AM4N9 (cyclosporine) [extracellular]
   Evidence: PMID 8361996, 8595701, 3276417, 1788988
   Note: https://link.springer.com/chapter/10.1007/978-1-4419-0840-7_2

444. AM4N9CSitr (MAR12934)
   AM4N9 (cyclosporine) [endoplasmic reticulum] <=> AM4N9 (cyclosporine) [cytosol]

445. oxidation of AM4N to AM4N9 in hepatocytes (MAR12500)
   H+ + NADPH + O2 + AM4N (cyclosporine) => H2O + NADP+ + AM4N9 (cyclosporine)  (endoplasmic reticulum)
   Evidence: PMID 8361996, 2568911, 10503812

446. demethylation of cyclosporine to AM4N in hepatocytes (MAR12503)
   H+ + SAH + cyclosporine => SAM + AM4N (cyclosporine)  (cytosol)
   Evidence: PMID 8361996, 2568911, 10503812

447. efflux of AM4N-cyclosporine into bile (MAR12504)
   ATP [cytosol] + H2O [cytosol] + AM4N (cyclosporine) [cytosol] => ADP [cytosol] + H+ [cytosol] + Pi [cytosol] + AM4N (cyclosporine) [extracellular]
   Evidence: PMID 8361996, 8595701, 3276417, 1788988
   Note: https://link.springer.com/chapter/10.1007/978-1-4419-0840-7_2

448. efflux of AM4N (cyclosporine) into portal blood (MAR12505)
   AM4N (cyclosporine) [cytosol] <=> AM4N (cyclosporine) [extracellular]
   Evidence: PMID 8849485, 1389941, 8361996, 8595701

449. AM4NCSitr (MAR12935)
   AM4N (cyclosporine) [cytosol] <=> AM4N (cyclosporine) [endoplasmic reticulum]

450. oxidation of cyclosporine to AM9 in hepatocytes (MAR12506), EC 1.14.13.-, 1.14.14.1
   H+ + NADPH + O2 + cyclosporine => H2O + NADP+ + AM9 (cyclosporine)  (endoplasmic reticulum)
   Genes: V3C99_014759 or V3C99_014761
   Evidence: PMID 8361996, 2568911, 10503812

451. AM9CSAitr (MAR13025)
   AM9 (cyclosporine) [endoplasmic reticulum] <=> AM9 (cyclosporine) [cytosol]

452. efflux of AM9-cyclosporine into bile (MAR12507)
   ATP [cytosol] + H2O [cytosol] + AM9 (cyclosporine) [cytosol] => ADP [cytosol] + H+ [cytosol] + Pi [cytosol] + AM9 (cyclosporine) [extracellular]
   Evidence: PMID 8361996, 8595701, 3276417, 1788988
   Note: https://link.springer.com/chapter/10.1007/978-1-4419-0840-7_2

453. efflux of AM9 (cyclosporine) into portal blood (MAR12508)
   AM9 (cyclosporine) [cytosol] <=> AM9 (cyclosporine) [extracellular]
   Evidence: PMID 8849485, 1389941, 8361996, 8595701

454. uptake of atorvastatin by enterocytes by MCT1 (MAR12509)
   H+ [extracellular] + atorvastatin-acid [extracellular] <=> H+ [cytosol] + atorvastatin-acid [cytosol]
   Genes: V3C99_014962
   Evidence: PMID 10751037, 14695265, 9639576

455. passive diffusion of atorvastatin into enterocytes (MAR12513)
   atorvastatin-acid [extracellular] <=> atorvastatin-acid [cytosol]
   Evidence: PMID 21710988, 14531725

456. efflux of atorvastatin acid by P-gp from the enterocytes into lumen (MAR12514), EC 3.6.3.44
   ATP [cytosol] + H2O [cytosol] + atorvastatin-acid [cytosol] => ADP [cytosol] + H+ [cytosol] + Pi [cytosol] + atorvastatin-acid [extracellular]
   Genes: V3C99_006669 or V3C99_010198
   Evidence: PMID 10751037, 15616150

457. lactonization of atorvastatin in hepatocytes (MAR12520)
   ATP + atorvastatin-acid => AMP + PPi + atorvastatin-lactone  (cytosol)
   Evidence: PMID 11038166, 14531725, 11950779

458. conversion of lactone to acid form of atorvastatin in hepatocytes (MAR12511), EC 3.1.1.2
   H2O + atorvastatin-lactone => H+ + atorvastatin-acid  (cytosol)
   Genes: V3C99_006366
   Evidence: PMID 11038166, 14531725, 11950779

459. ATVACIDitr (MAR13009)
   atorvastatin-acid [cytosol] <=> atorvastatin-acid [endoplasmic reticulum]

460. glucuronidation of atorvastatin to atorvastatin acyl glucuronide (G2) in hepatocytes (MAR12515), EC 2.4.1.17
   UDP-glucuronate + atorvastatin-acid => UDP + atorvastatin-acyl-glucuronide / G2  (endoplasmic reticulum)
   Genes: V3C99_007540
   Evidence: PMID 17470524

461. spontaneous conversion of glucuronide (G2) to lactone form of atorvastatin (MAR12519)
   atorvastatin-acyl-glucuronide / G2 => glucuronate + atorvastatin-lactone  (endoplasmic reticulum)
   Evidence: PMID 17470524

462. glucuronidation of atorvastatin lactone to atorvastain lactone ether glucuronide (G3) in hepatocytes (MAR12517), EC 2.4.1.17
   UDP-glucuronate + atorvastatin-lactone => H+ + UDP + atorvastatin-lactone-ether-glucuronide / G3  (endoplasmic reticulum)
   Genes: V3C99_007540
   Evidence: PMID 17470524

463. spontaneous conversion of atorvastain lactone ether glucuronide (G3) to atorvastatin-lactone in hepatocytes (MAR12521)
   H2O + atorvastatin-lactone-ether-glucuronide / G3 => glucuronate + atorvastatin-lactone  (endoplasmic reticulum)
   Evidence: PMID 17470524

464. ATVLACitr (MAR13010)
   atorvastatin-lactone [cytosol] <=> atorvastatin-lactone [endoplasmic reticulum]

465. glucuronidation of atorvastatin to atorvastatin ether glucuronide (G1) in hepatocytes (MAR12516), EC 2.4.1.17
   2 UDP-glucuronate + atorvastatin-acid => 2 H+ + 2 UDP + atorvastatin-ether-glucuronide -G1  (endoplasmic reticulum)
   Genes: V3C99_007540
   Evidence: PMID 17470524

466. spontaneous conversion of atorvastatin ether glucuronide (G1) to atorvastatin-acid (MAR12512)
   2 H2O + atorvastatin-ether-glucuronide -G1 => 2 glucuronate + atorvastatin-acid  (endoplasmic reticulum)
   Evidence: PMID 17470524

467. passive diffusion of atorvastatin lactone into hepatocytes (MAR12522)
   atorvastatin-lactone [extracellular] <=> atorvastatin-lactone [cytosol]
   Evidence: PMID 21710988, 14531725

468. efflux of atorvastatin lactone by P-gp from the enterocytes into lumen (MAR12523), EC 3.6.3.44
   ATP [cytosol] + H2O [cytosol] + atorvastatin-lactone [cytosol] => ADP [cytosol] + H+ [cytosol] + Pi [cytosol] + atorvastatin-lactone [extracellular]
   Genes: V3C99_006669 or V3C99_010198
   Evidence: PMID 15616150

469. excretion of carboxy-gliclazide into bile (MAR12530)
   ATP [cytosol] + H2O [cytosol] + carboxy-gliclazide [cytosol] => ADP [cytosol] + H+ [cytosol] + Pi [cytosol] + carboxy-gliclazide [extracellular]
   Evidence: PMID 1794262

470. excretion of carboxy-gliclazide into hepatic vein (MAR12532)
   carboxy-gliclazide [cytosol] <=> carboxy-gliclazide [extracellular]
   Evidence: PMID 8825191

471. oxidation of methyl-hydroxy-gliclazide to carboxy-gliclazide in hepatocytes (MAR12531)
   O2 + Methyl-hydroxy-gliclazide => H+ + H2O + carboxy-gliclazide  (endoplasmic reticulum)
   Evidence: PMID 18204476, 1794262, 17517049, 8825191, 3984386

472. CRGLZitr (MAR12938)
   carboxy-gliclazide [endoplasmic reticulum] <=> carboxy-gliclazide [cytosol]

473. hydroxylation of cerivastatin-M1 to M24 in hepatocytes (MAR12533), EC 1.14.14.1, 1.14.13.-
   H+ + NADPH + O2 + cerivastatin-M1 => H2O + NADP+ + cerivastatin-M24  (endoplasmic reticulum)
   Genes: V3C99_014759 or V3C99_014761 or V3C99_015041 or V3C99_015153
   Evidence: PMID 10976657, 12433802, 9172950, 20739906, 9804052, 11129127

474. CRVSM24itr (MAR12941)
   cerivastatin-M24 [endoplasmic reticulum] <=> cerivastatin-M24 [cytosol]

475. efflux of cerivastatin-M24 into bile (MAR12547)
   ATP [cytosol] + H2O [cytosol] + cerivastatin-M24 [cytosol] => ADP [cytosol] + H+ [cytosol] + Pi [cytosol] + cerivastatin-M24 [extracellular]
   Genes: V3C99_002790 or V3C99_008223 or V3C99_008229 or V3C99_008672 or V3C99_008675
   Note: https://link.springer.com/chapter/10.1007/978-1-4419-0840-7_2

476. exit of cerivastatin-M24 into hepatic vein (MAR12548)
   cerivastatin-M24 [cytosol] <=> cerivastatin-M24 [extracellular]
   Evidence: PMID 10976657

477. exit of cerivastatin-M1 into hepatic vein (MAR12534)
   cerivastatin-M1 [cytosol] <=> cerivastatin-M1 [extracellular]
   Evidence: PMID 10976657

478. demethylation of cerivastatin-M23 to M24 in hepatocytes (MAR12535), EC 1.14.14.1, 1.14.13.-
   2 H+ + NADPH + O2 + SAH + cerivastatin-M23 => H2O2 + NADP+ + SAM + cerivastatin-M24  (endoplasmic reticulum)
   Genes: V3C99_014759 or V3C99_014761 or V3C99_015041 or V3C99_015153
   Evidence: PMID 10976657, 12433802, 9172950, 20739906, 9804052, 11129127

479. cerivastatin uptake by hepatocytes by active transport (MAR12536)
   ATP [cytosol] + H2O [cytosol] + cerivastatin [extracellular] => ADP [cytosol] + H+ [cytosol] + Pi [cytosol] + cerivastatin [cytosol]
   Evidence: PMID 10976657

480. efflux of cerivastatin by P-gp or BCRP from the enterocytes into lumen (MAR12537), EC 3.6.3.44
   ATP [cytosol] + H2O [cytosol] + cerivastatin [cytosol] => ADP [cytosol] + H+ [cytosol] + Pi [cytosol] + cerivastatin [extracellular]
   Genes: V3C99_002790 or V3C99_006669 or V3C99_008223 or V3C99_008229 or V3C99_008672 or V3C99_008675 or V3C99_010198
   Evidence: PMID 20103563

481. cerivastatin uptake by enterocytes (MAR12550)
   cerivastatin [extracellular] <=> cerivastatin [cytosol]
   Evidence: PMID 10976657

482. CRVSitr (MAR12939)
   cerivastatin [cytosol] <=> cerivastatin [endoplasmic reticulum]

483. demethylation of cerivastatin to M1 in hepatocytes (MAR12539), EC 1.14.14.1, 1.14.13.-
   2 H+ + NADPH + O2 + SAH + cerivastatin => H2O2 + NADP+ + SAM + cerivastatin-M1  (endoplasmic reticulum)
   Genes: V3C99_014759 or V3C99_014761 or V3C99_015041 or V3C99_015153
   Evidence: PMID 12433802, 9172950, 10976657, 20739906, 9804052, 11129127

484. glucuronidation of cerivastatin-M1 (MAR12557), EC 2.4.1.17
   UDP-glucuronate + cerivastatin-M1 => H+ + UDP + cerivastatin-M1-glucuronide  (endoplasmic reticulum)
   Genes: V3C99_007540
   Evidence: PMID 9172950, 11950779, 15801541

485. beta-glucuronidase of cerivastatin-M1-glucuronide to M1 form (MAR12540), EC 3.2.1.31
   H2O + cerivastatin-M1-glucuronide => glucuronate + cerivastatin-M1  (endoplasmic reticulum)
   Genes: V3C99_003803
   Evidence: PMID 9172950, 11950779, 15801541

486. spontaneous conversion of glucuronide to cerivastatin-M22 in hepatocytes (MAR12542)
   SAM + cerivastatin-M1-glucuronide => glucuronate + H+ + SAH + cerivastatin-M22  (endoplasmic reticulum)
   Evidence: PMID 9172950, 11950779, 15801541

487. CRVSM22itr (MAR12940)
   cerivastatin-M22 [endoplasmic reticulum] <=> cerivastatin-M22 [cytosol]

488. de-lactonization of cerivastatin-M22 to cerivastatin-M1 in hepatocytes (MAR12538)
   H+ + H2O + SAH + cerivastatin-M22 => SAM + cerivastatin-M1  (cytosol)
   Evidence: PMID 9172950, 11950779, 15801541

489. efflux of cerivastatin-M1 into bile (MAR12541)
   ATP [cytosol] + H2O [cytosol] + cerivastatin-M1 [cytosol] => ADP [cytosol] + H+ [cytosol] + Pi [cytosol] + cerivastatin-M1 [extracellular]
   Genes: V3C99_002790 or V3C99_008223 or V3C99_008229 or V3C99_008672 or V3C99_008675
   Note: https://link.springer.com/chapter/10.1007/978-1-4419-0840-7_2

490. hydroxylation of cerivastatin to M23 in hepatocytes (MAR12543), EC 1.14.14.1
   H+ + NADPH + O2 + cerivastatin => H2O + NADP+ + cerivastatin-M23  (endoplasmic reticulum)
   Genes: V3C99_015041 or V3C99_015153
   Evidence: PMID 12433802, 9172950, 10976657, 20739906, 9804052, 11129127

491. glucuronidation of cerivastatin-M23 (MAR12558), EC 2.4.1.17
   UDP-glucuronate + cerivastatin-M23 => H+ + UDP + cerivastatin-M23-glucuronide  (endoplasmic reticulum)
   Genes: V3C99_007540
   Evidence: PMID 9172950, 11950779, 15801541

492. beta-glucuronidase of cerivastatin-M23-glucuronide to M23 form (MAR12544), EC 3.2.1.31
   H2O + cerivastatin-M23-glucuronide => glucuronate + cerivastatin-M23  (endoplasmic reticulum)
   Genes: V3C99_003803
   Evidence: PMID 9172950, 11950779, 15801541

493. spontaneous conversion of glucuronide to cerivastatin-M31 in hepatocytes (MAR12549)
   SAM + cerivastatin-M23-glucuronide => glucuronate + H+ + SAH + cerivastatin-M31  (endoplasmic reticulum)
   Evidence: PMID 9172950, 11950779, 15801541

494. uptake of cyclosporine by the enterocytes (MAR12555)
   cyclosporine [extracellular] <=> cyclosporine [cytosol]
   Evidence: PMID 1540489

495. efflux of cyclosporine by P-gp from the enterocytes into lumen (MAR12556), EC 3.6.3.44
   ATP [cytosol] + H2O [cytosol] + cyclosporine [cytosol] => ADP [cytosol] + H+ [cytosol] + Pi [cytosol] + cyclosporine [extracellular]
   Genes: V3C99_006669 or V3C99_010198
   Evidence: PMID 20103563

496. CSAitr (MAR12943)
   cyclosporine [cytosol] <=> cyclosporine [endoplasmic reticulum]

497. excretion of dehydro-gliclazide into bile (MAR12566)
   ATP [cytosol] + H2O [cytosol] + dehydro-gliclazide [cytosol] => ADP [cytosol] + H+ [cytosol] + Pi [cytosol] + dehydro-gliclazide [extracellular]
   Evidence: PMID 1794262

498. excretion of dehydro-gliclazide into hepatic vein (MAR12568)
   dehydro-gliclazide [cytosol] <=> dehydro-gliclazide [extracellular]
   Evidence: PMID 8825191

499. dehydrogenation of gliclazide to dehydro-gliclazide in hepatocytes (MAR12567)
   NADP+ + Gliclazide => H+ + NADPH + dehydro-gliclazide  (cytosol)
   Evidence: PMID 8825191

500. oxidation of pravastatin to desacyl pravastatin in hepatocytes (MAR12569), EC 1.14.13.-
   6 H+ + NADPH + 5 SAH + pravastatin => 2 H2O + NADP+ + 5 SAM + desacyl dehydro-pravastatin  (endoplasmic reticulum)
   Genes: V3C99_014759 or V3C99_014761
   Evidence: PMID 9929499, 1680649, 9804052, 11192474

501. DSPVSitr (MAR12946)
   desacyl dehydro-pravastatin [endoplasmic reticulum] <=> desacyl dehydro-pravastatin [cytosol]

502. efflux of desacyl dehydro-pravastatin into bile (MAR12570)
   ATP [cytosol] + H2O [cytosol] + desacyl dehydro-pravastatin [cytosol] => ADP [cytosol] + H+ [cytosol] + Pi [cytosol] + desacyl dehydro-pravastatin [extracellular]
   Genes: V3C99_002790 or V3C99_008223 or V3C99_008229 or V3C99_008672 or V3C99_008675 or V3C99_010198 or V3C99_017265
   Evidence: PMID 16714062, 17177112

503. exit of desacyl dehydro-pravastatin into hepatic vein (MAR12571)
   desacyl dehydro-pravastatin [cytosol] <=> desacyl dehydro-pravastatin [extracellular]
   Evidence: PMID 1680649, 11192473, 9804052, 16714062, 18563955

504. formation of epoxy derivative of tacrolimus in hepatocytes (MAR12572)
   3 H+ + O2 + 3 SAH + Tacrolimus => 3 SAM + 31-O-Desmethyl,19-Hydroxy,37, 39-Epoxy-tacrolimus  (endoplasmic reticulum)
   Evidence: PMID 12190331, 7536652, 17965516, 16501005

505. excretion of gliclazide into bile (MAR12730)
   ATP [cytosol] + H2O [cytosol] + Gliclazide [cytosol] => ADP [cytosol] + H+ [cytosol] + Pi [cytosol] + Gliclazide [extracellular]
   Evidence: PMID 1794262

506. uptake of gliclazide into enterocytes (MAR12731)
   Gliclazide [extracellular] <=> Gliclazide [cytosol]
   Evidence: PMID 18844675, 1794262

507. GLZitr (MAR12953)
   Gliclazide [cytosol] <=> Gliclazide [endoplasmic reticulum]

508. oxidation of gliclazide to methyl-hydroxy-gliclazide in hepatocytes (MAR12790), EC 1.14.13.-, 1.14.14.1
   H+ + NADPH + O2 + Gliclazide => H2O + NADP+ + Methyl-hydroxy-gliclazide  (endoplasmic reticulum)
   Genes: V3C99_015041 or V3C99_015153
   Evidence: PMID 18204476, 1794262, 17517049, 8825191, 3984386

509. MHGLZitr (MAR13017)
   Methyl-hydroxy-gliclazide [endoplasmic reticulum] <=> Methyl-hydroxy-gliclazide [cytosol]

510. excretion of Methyl-hydroxy-gliclazide into bile (MAR12789)
   ATP [cytosol] + H2O [cytosol] + Methyl-hydroxy-gliclazide [cytosol] => ADP [cytosol] + H+ [cytosol] + Pi [cytosol] + Methyl-hydroxy-gliclazide [extracellular]
   Evidence: PMID 1794262

511. excretion of Methyl-hydroxy-gliclazide into hepatic vein (MAR12791)
   Methyl-hydroxy-gliclazide [cytosol] <=> Methyl-hydroxy-gliclazide [extracellular]
   Evidence: PMID 8825191

512. reconversion of open acid form to lactone form of lovastatin (MAR12774)
   ATP + lovastatin-hydroxyacid form => AMP + PPi + lovastatin lactone form  (cytosol)
   Evidence: PMID 11560866, 7905377, 11950779

513. conversion of pro-durg lovastatin to active hydroxyacid form in hepatocytes (MAR12775), EC 3.1.1.2
   H2O + lovastatin lactone form => H+ + lovastatin-hydroxyacid form  (cytosol)
   Genes: V3C99_006366
   Evidence: PMID 9929499, 15772423, 1929403

514. efflux of lovastatin acid by P-gp from the enterocytes into lumen (MAR12776), EC 3.6.3.44
   ATP [cytosol] + H2O [cytosol] + lovastatin-hydroxyacid form [cytosol] => ADP [cytosol] + H+ [cytosol] + Pi [cytosol] + lovastatin-hydroxyacid form [extracellular]
   Genes: V3C99_006669 or V3C99_010198
   Evidence: PMID 20103563

515. LVSTACIDitr (MAR12967)
   lovastatin-hydroxyacid form [cytosol] <=> lovastatin-hydroxyacid form [endoplasmic reticulum]

516. hydroxylation of lovastatin-hydroxyacid form to 6-beta-hydroxy-lovastatin-acid form (MAR12777), EC 1.14.13.-, 1.14.14.1
   H+ + NADPH + O2 + lovastatin-hydroxyacid form => H2O + NADP+ + 6'-beta-hydroxy-lovastatin-acid form  (endoplasmic reticulum)
   Genes: V3C99_014759 or V3C99_014761 or V3C99_015041 or V3C99_015153
   Evidence: PMID 15998357

517. hydroxylation of lovastatin-hydroxyacid form to 6-beta-hydroxy-lovastatin-acid form (MAR12778), EC 1.14.13.-, 1.14.14.1
   H+ + NADPH + O2 + lovastatin-hydroxyacid form => 2 H2O + NADP+ + 6'-exomethylene-lovastatin-acid form  (endoplasmic reticulum)
   Genes: V3C99_014759 or V3C99_014761 or V3C99_015041 or V3C99_015153
   Evidence: PMID 15998357

518. efflux of lovastatin lactone by P-gp from the enterocytes into lumen (MAR12782), EC 3.6.3.44
   ATP [cytosol] + H2O [cytosol] + lovastatin lactone form [cytosol] => ADP [cytosol] + H+ [cytosol] + Pi [cytosol] + lovastatin lactone form [extracellular]
   Genes: V3C99_006669 or V3C99_010198
   Evidence: PMID 20103563

519. uptake of lovastatin by enterocytes (MAR12783)
   lovastatin lactone form [extracellular] <=> lovastatin lactone form [cytosol]
   Evidence: PMID 16714062

520. LVSTitr (MAR12965)
   lovastatin lactone form [cytosol] <=> lovastatin lactone form [endoplasmic reticulum]

521. oxidation of lovastatin to 3-hydroxy-lovastatin in hepatocytes (MAR12779), EC 1.14.13.-, 1.14.14.1
   H+ + NADPH + O2 + lovastatin lactone form => H2O + NADP+ + 3''-hydroxy-lovastatin lactone form  (endoplasmic reticulum)
   Genes: V3C99_014759 or V3C99_014761 or V3C99_015041 or V3C99_015153
   Evidence: PMID 1929403, 15998357, 11029845

522. 3HLVSTitr (MAR12893)
   3''-hydroxy-lovastatin lactone form [endoplasmic reticulum] <=> 3''-hydroxy-lovastatin lactone form [cytosol]

523. oxidation of lovastatin to 6-beta-hydroxy-lovastatin in hepatocytes (MAR12780), EC 1.14.13.-, 1.14.14.1
   H+ + NADPH + O2 + lovastatin lactone form => H2O + NADP+ + 6'-beta-hydroxy-lovastatin lactone form  (endoplasmic reticulum)
   Genes: V3C99_014759 or V3C99_014761 or V3C99_015041 or V3C99_015153
   Evidence: PMID 1929403, 15998357, 11029845

524. oxidation of lovastatin to 6-exomethylene-lovastatin in hepatocytes (MAR12781), EC 1.14.13.-, 1.14.14.1
   H+ + NADPH + O2 + lovastatin lactone form => 2 H2O + NADP+ + 6'-exomethylene-lovastatin lactone form  (endoplasmic reticulum)
   Genes: V3C99_014759 or V3C99_014761 or V3C99_015041 or V3C99_015153
   Evidence: PMID 1929403, 15998357, 11029845

525. efflux of midazolam-glucuronide into hepatic vein (MAR12784)
   Midazolam-glucuronide [cytosol] <=> Midazolam-glucuronide [extracellular]
   Evidence: PMID 18256203, 7199324

526. uptake of midazolam by enterocytes (MAR12785)
   Midazolam [extracellular] <=> Midazolam [cytosol]
   Evidence: PMID 17498391

527. efflux of midazolam by P-gp from the enterocytes into lumen (MAR12786), EC 3.6.3.44
   ATP [cytosol] + H2O [cytosol] + Midazolam [cytosol] => ADP [cytosol] + H+ [cytosol] + Pi [cytosol] + Midazolam [extracellular]
   Genes: V3C99_006669 or V3C99_010198
   Evidence: PMID 12751631

528. MDZitr (MAR12968)
   Midazolam [cytosol] <=> Midazolam [endoplasmic reticulum]

529. MDZGLChr (MAR12995)
   UDP-glucuronate + Midazolam => UDP + Midazolam-glucuronide  (endoplasmic reticulum)

530. MDZGLCitr (MAR12969)
   Midazolam-glucuronide [endoplasmic reticulum] <=> Midazolam-glucuronide [cytosol]

531. pravastatin efflux into lumen for excretion into feces (MAR12821)
   ATP [cytosol] + H2O [cytosol] + pravastatin [cytosol] => ADP [cytosol] + H+ [cytosol] + Pi [cytosol] + pravastatin [extracellular]
   Genes: V3C99_002790 or V3C99_008223 or V3C99_008229 or V3C99_008672 or V3C99_008675 or V3C99_017265
   Evidence: PMID 17177112

532. uptake of pravastatin by enterocytes via proton coupled mechanism (MAR12825)
   H+ [extracellular] + pravastatin [extracellular] <=> H+ [cytosol] + pravastatin [cytosol]
   Evidence: PMID 11192473, 1680649

533. pravastatin exit into portal blood (MAR12827)
   pravastatin [cytosol] <=> pravastatin [extracellular]
   Evidence: PMID 11192473

534. PVSitr (MAR12979)
   pravastatin [cytosol] <=> pravastatin [endoplasmic reticulum]

535. glucuronidation of pravastatin in hepatocytes (MAR12822)
   UDP-glucuronate + pravastatin => H+ + UDP + pravastatin glucuronide  (endoplasmic reticulum)
   Evidence: PMID 1680649, 11950779

536. PVSGLUCitr (MAR12980)
   pravastatin glucuronide [endoplasmic reticulum] <=> pravastatin glucuronide [cytosol]

537. efflux of pravastatin glucuronide into bile (MAR12823)
   ATP [cytosol] + H2O [cytosol] + pravastatin glucuronide [cytosol] => ADP [cytosol] + H+ [cytosol] + Pi [cytosol] + pravastatin glucuronide [extracellular]
   Genes: V3C99_002790 or V3C99_008223 or V3C99_008229 or V3C99_008672 or V3C99_008675 or V3C99_010198 or V3C99_017265
   Evidence: PMID 16714062, 17177112

538. exit of pravastatin glucuronide into hepatic vein (MAR12824)
   pravastatin glucuronide [cytosol] <=> pravastatin glucuronide [extracellular]
   Evidence: PMID 1680649, 11192473, 9804052, 16714062, 18563955

539. formation of triol metabolite of pravastatin in hepatocytes (MAR12869), EC 1.14.13.-
   2 H+ + 2 NADPH + 2 O2 + pravastatin => H2O2 + 2 NADP+ + triol metabolite of pravastatin  (endoplasmic reticulum)
   Genes: V3C99_014759 or V3C99_014761
   Evidence: PMID 9929499, 1680649, 9804052, 11192474

540. TRIPVSitr (MAR13019)
   triol metabolite of pravastatin [endoplasmic reticulum] <=> triol metabolite of pravastatin [cytosol]

541. efflux of triol metabolite of pravastatin into bile (MAR12870)
   ATP [cytosol] + H2O [cytosol] + triol metabolite of pravastatin [cytosol] => ADP [cytosol] + H+ [cytosol] + Pi [cytosol] + triol metabolite of pravastatin [extracellular]
   Genes: V3C99_002790 or V3C99_008223 or V3C99_008229 or V3C99_008672 or V3C99_008675 or V3C99_010198 or V3C99_017265
   Evidence: PMID 16714062, 17177112

542. exit of triol metabolite of pravastatin into hepatic vein (MAR12871)
   triol metabolite of pravastatin [cytosol] <=> triol metabolite of pravastatin [extracellular]
   Evidence: PMID 1680649, 11192473, 9804052, 16714062, 18563955

543. efflux of simvastatin dihydroxy acid form into bile (MAR12838)
   ATP [cytosol] + H2O [cytosol] + simvastatin dihydroxy acid form [cytosol] => ADP [cytosol] + H+ [cytosol] + Pi [cytosol] + simvastatin dihydroxy acid form [extracellular]
   Genes: V3C99_006669 or V3C99_010198
   Evidence: PMID 19482594, 16321621, 15497697
   Note: ISBN:9780071769396

544. efflux of simvastatin dihydroxy acid form into hepatic vein (MAR12840)
   simvastatin dihydroxy acid form [cytosol] <=> simvastatin dihydroxy acid form [extracellular]
   Evidence: PMID 1971563

545. beta-glucuronidation of simvastatin-acyl-glucuronide to simvastatin dihydroxy acid form (MAR12839), EC 3.2.1.31
   H2O + simvastatin-acyl-glucuronide => glucuronate + H+ + simvastatin dihydroxy acid form  (endoplasmic reticulum)
   Genes: V3C99_003803
   Evidence: PMID 11950779

546. glucuronidation of the open acid form of simvastatin (MAR12843), EC 2.4.1.17
   UDP-glucuronate + simvastatin dihydroxy acid form => UDP + simvastatin-acyl-glucuronide  (endoplasmic reticulum)
   Genes: V3C99_007540
   Evidence: PMID 11950779

547. spontaneous conversion of glucuronide to lactone form of simvastatin (MAR12842)
   simvastatin-acyl-glucuronide => glucuronate + simvastatin lactone form  (endoplasmic reticulum)
   Evidence: PMID 11950779

548. SMVitr (MAR13012)
   simvastatin lactone form [cytosol] <=> simvastatin lactone form [endoplasmic reticulum]

549. SMVACIDitr (MAR13020)
   simvastatin dihydroxy acid form [cytosol] <=> simvastatin dihydroxy acid form [endoplasmic reticulum]

550. efflux of simvastatin by P-gp from the enterocytes into lumen (MAR12841), EC 3.6.3.44
   ATP [cytosol] + H2O [cytosol] + simvastatin lactone form [cytosol] => ADP [cytosol] + H+ [cytosol] + Pi [cytosol] + simvastatin lactone form [extracellular]
   Genes: V3C99_006669 or V3C99_010198
   Evidence: PMID 15616150

551. uptake of simvastatin by enterocytes (MAR12846)
   simvastatin lactone form [extracellular] <=> simvastatin lactone form [cytosol]
   Evidence: PMID 16714062

552. conversion of simvastatin pro-drug to active form (MAR12844), EC 3.1.1.2
   H2O + simvastatin lactone form => H+ + simvastatin dihydroxy acid form  (cytosol)
   Genes: V3C99_006366
   Evidence: PMID 1976071, 9321523, 1971563, 11950779

553. conversion of open acid form to lactone form of simvastatin (MAR12845)
   ATP + simvastatin dihydroxy acid form => AMP + PPi + simvastatin lactone form  (cytosol)
   Evidence: PMID 11950779

554. uptake of tacrolimus by enterocytes (MAR12851)
   Tacrolimus [extracellular] <=> Tacrolimus [cytosol]
   Evidence: PMID 12676880

555. efflux of tacrolimus into intestinal lumen by P-gp (MAR12852)
   ATP [cytosol] + H2O [cytosol] + Tacrolimus [cytosol] => ADP [cytosol] + H+ [cytosol] + Pi [cytosol] + Tacrolimus [extracellular]
   Genes: V3C99_006669 or V3C99_010198
   Note: https://link.springer.com/chapter/10.1007/978-1-4419-0840-7_2

556. TACRitr (MAR12982)
   Tacrolimus [cytosol] <=> Tacrolimus [endoplasmic reticulum]